A KEGG organism pathway
Organism: Methanothrix harundinacea (Prokaryotes > Archaea > Methanobacteriota > Methanothrix)
Genes are placed on KEGG's reference pathway by orthology. The organism may not use every step.

Reactions:
- 2,5-Dichloro-carboxymethylenebut-2-en-4-olide => 2,5-Dichloro-4-oxohex-2-enedioate. 2,5-Dichloro-carboxymethylenebut-2-en-4-olide + H2O <=> 2,5-Dichloro-4-oxohex-2-enedioate (R06835, EC 3.1.1.45). Catalysed by carboxymethylenebutenolidase: Mhar_0209.
- cis-2-Chloro-4-carboxymethylenebut-2-en-1,4-olide => 2-Chloromaleylacetate. cis-2-Chloro-4-carboxymethylenebut-2-en-1,4-olide + H2O <=> 2-Chloromaleylacetate (R05511, EC 3.1.1.45). Catalysed by carboxymethylenebutenolidase: Mhar_0209.
- trans-4-Carboxymethylenebut-2-en-4-olide => 2-Maleylacetate. trans-4-Carboxymethylenebut-2-en-4-olide + H2O <=> 2-Maleylacetate (R06838, EC 3.1.1.45). Catalysed by carboxymethylenebutenolidase: Mhar_0209.
- cis-4-Carboxymethylenebut-2-en-4-olide => 2-Maleylacetate. cis-4-Carboxymethylenebut-2-en-4-olide + H2O <=> 2-Maleylacetate (R03893, EC 3.1.1.45). Catalysed by carboxymethylenebutenolidase: Mhar_0209.
- Protoanemonin => cis-Acetylacrylate. Protoanemonin + H2O <=> cis-Acetylacrylate (R05510, EC 3.1.1.45). Catalysed by carboxymethylenebutenolidase: Mhar_0209.
- 2,3,5-Trichlorodienelactone => 2,3,5-Trichloromaleylacetate. 2,3,5-Trichlorodienelactone + H2O <=> 2,3,5-Trichloromaleylacetate (R09136, EC 3.1.1.45). Catalysed by carboxymethylenebutenolidase: Mhar_0209.

Name of this pathway: Chlorocyclohexane and chlorobenzene degradation - Methanothrix harundinacea
KEGG pathway mhi00361
Class: Metabolism > Xenobiotics biodegradation and metabolism
